(R,R)-butane-2,3-diol biosynthesis in Bifidobacterium biavatii DSM 23969

Class: Polyol metabolism. Proteins placed by automatic annotation (unreviewed entries).

Sub-pathway: (R,R)-butane-2,3-diol from pyruvate
Step 2 of 3: acetolactate decarboxylase (EC 4.1.1.5). Genes: BBIA_2309 (A0A086ZMT7)
  (2S)-2-acetolactate + H(+) = (R)-acetoin + CO2 [RHEA:21580]
